Organism: Halopiger xanaduensis SH-6. Proteins placed by automatic annotation (unreviewed entries).

Sub-pathway: carbamoyl phosphate from bicarbonate
Step 1 of 1: carbamoyl-phosphate synthase (glutamine-hydrolyzing) (EC 6.3.5.5). Genes: carA (Halxa_3645, F8DB29)
  hydrogencarbonate + L-glutamine + 2 ATP + H2O = carbamoyl phosphate + L-glutamate + 2 ADP + phosphate + 2 H(+) [RHEA:18633]
  L-glutamine + H2O = L-glutamate + NH4(+) [RHEA:15889]
Step 1 of 1: carbamoyl-phosphate synthase (glutamine-hydrolyzing) (EC 6.3.5.5); carbamoyl-phosphate synthase (ammonia) (EC 6.3.4.16). Genes: carB (Halxa_3859, F8DCZ5)
  hydrogencarbonate + L-glutamine + 2 ATP + H2O = carbamoyl phosphate + L-glutamate + 2 ADP + phosphate + 2 H(+) [RHEA:18633]
  hydrogencarbonate + NH4(+) + 2 ATP = carbamoyl phosphate + 2 ADP + phosphate + 2 H(+) [RHEA:18029]

Sub-pathway: L-arginine from L-ornithine and carbamoyl phosphate
Step 2 of 3: argininosuccinate synthase (EC 6.3.4.5). Genes: argG (Halxa_1375, F8DCG6)
  L-citrulline + L-aspartate + ATP = 2-(N(omega)-L-arginino)succinate + AMP + diphosphate + H(+) [RHEA:10932]
Step 3 of 3: argininosuccinate lyase (EC 4.3.2.1). Genes: argH (Halxa_1376, F8DCG7)
  2-(N(omega)-L-arginino)succinate = fumarate + L-arginine [RHEA:24020]

Not placed at a step:
Member: [amino-group carrier protein]-6-phospho-L-2-aminoadipate reductase (EC 1.2.1.103); [amino-group carrier protein]-5-phospho-L-glutamate reductase (EC 1.2.1.106). Genes: lysY (Halxa_1379, F8DCH0)
  [amino-group carrier protein]-C-terminal-N-(1-carboxy-5-oxopentan-1-yl)-L-glutamine + phosphate + NADP(+) = [amino-group carrier protein]-C-terminal-N-(1-carboxy-5-phosphooxy-5-oxopentan-1-yl)-L-glutamine + NADPH + H(+) [RHEA:41948]
  [amino-group carrier protein]-C-terminal-gamma-(L-glutamyl-5-semialdehyde)-L-glutamate + phosphate + NADP(+) = [amino-group carrier protein]-C-terminal-gamma-(5-phospho-L-glutamyl)-L-glutamate + NADPH + H(+) [RHEA:52668]
Member: [amino-group carrier protein]-L-glutamate 6-kinase (EC 2.7.2.19); [amino-group carrier protein]-L-2-aminoadipate 6-kinase (EC 2.7.2.17). Genes: lysZ (Halxa_1380, F8DCH1)
  [amino-group carrier protein]-C-terminal-gamma-(L-glutamyl)-L-glutamate + ATP = [amino-group carrier protein]-C-terminal-gamma-(5-phospho-L-glutamyl)-L-glutamate + ADP [RHEA:52632]
  [amino-group carrier protein]-C-terminal-N-(1,4-dicarboxybutan-1-yl)-L-glutamine + ATP = [amino-group carrier protein]-C-terminal-N-(1-carboxy-5-phosphooxy-5-oxopentan-1-yl)-L-glutamine + ADP [RHEA:41944]
Member: [amino group carrier protein]-ornithine hydrolase (EC 3.5.1.132); [amino group carrier protein]-lysine hydrolase (EC 3.5.1.130). Genes: lysK (Halxa_1382, F8DCH3)
  [amino-group carrier protein]-C-terminal-gamma-(L-ornithyl)-L-glutamate + H2O = [amino-group carrier protein]-C-terminal-L-glutamate + L-ornithine [RHEA:52676]
  [amino-group carrier protein]-C-terminal-gamma-(L-lysyl)-L-glutamate + H2O = [amino-group carrier protein]-C-terminal-L-glutamate + L-lysine [RHEA:48684]

Pathway: L-arginine biosynthesis (amino-acid biosynthesis) in Halopiger xanaduensis SH-6.
